Organism: Candidatus Nitrosotenuis cloacae. Proteins placed by automatic annotation (unreviewed entries).

Sub-pathway: GMP from XMP (L-Gln route)
Step 1 of 1: GMP synthase (glutamine-hydrolyzing) (EC 6.3.5.2). Genes: guaA (SU86_004675, A0A3G1B4E5)
  XMP + L-glutamine + ATP + H2O = GMP + L-glutamate + AMP + diphosphate + 2 H(+) [RHEA:11680]

Pathway: GMP biosynthesis (purine metabolism) in Candidatus Nitrosotenuis cloacae.
